Chorismate biosynthesis in Roseovarius litoreus

Class: Metabolic intermediate biosynthesis. Proteins placed by automatic annotation (unreviewed entries).

Sub-pathway: chorismate from D-erythrose 4-phosphate and phosphoenolpyruvate
Step 2 of 7: 3-dehydroquinate synthase (EC 4.2.3.4). Genes: aroB (SAMN05443432_107129, A0A1M7IMB0)
  7-phospho-2-dehydro-3-deoxy-D-arabino-heptonate = 3-dehydroquinate + phosphate [RHEA:21968]
Step 3 of 7: 3-dehydroquinate dehydratase (EC 4.2.1.10). Genes: aroQ (SAMN05443432_105183, A0A1M7GXC2)
  3-dehydroquinate = 3-dehydroshikimate + H2O [RHEA:21096]
Step 4 of 7: shikimate dehydrogenase (NADP(+)) (EC 1.1.1.25). Genes: aroE (SAMN05443432_101801, A0A1M7BF36)
  shikimate + NADP(+) = 3-dehydroshikimate + NADPH + H(+) [RHEA:17737]
Step 5 of 7: shikimate kinase (EC 2.7.1.71). Genes: aroK (SAMN05443432_107128, A0A1M7IM73)
  shikimate + ATP = 3-phosphoshikimate + ADP + H(+) [RHEA:13121]
Step 6 of 7: 3-phosphoshikimate 1-carboxyvinyltransferase (EC 2.5.1.19). Genes: aroA (SAMN05443432_106130, A0A1M7HTQ7)
  3-phosphoshikimate + phosphoenolpyruvate = 5-O-(1-carboxyvinyl)-3-phosphoshikimate + phosphate [RHEA:21256]
Step 7 of 7: chorismate synthase (EC 4.2.3.5). Genes: aroC (SAMN05443432_101636, A0A1M7AZQ5)
  5-O-(1-carboxyvinyl)-3-phosphoshikimate = chorismate + phosphate [RHEA:21020]
